One subsystem of AGORA2 Anaerostipes hadrus ERR1022473, a genome-scale metabolic model of Anaerostipes hadrus ERR1022473, version 2.01: 3 reactions and 5 genes.

- L-arabinitol + NADP+ ⇌ L-arabinose + H+ + NADPH in the cytosol. L-arabinitol:NADP oxidoreductase (EC 1.1.1.21), encoded by ERR1022473.contigs.RAST.CDS.930 or ERR1022473.contigs.RAST.CDS.1163.
- L-arabinose ⇌ L-Ribulose in the cytosol. L-arabinose isomerase (EC 5.3.1.4), encoded by ERR1022473.contigs.RAST.CDS.915.
- L-Ribulose 5-phosphate ⇌ D-xylulose 5-phosphate(2-) in the cytosol. L-ribulose-phosphate 4-epimerase (EC 5.1.3.4), encoded by ERR1022473.contigs.RAST.CDS.1366 or ERR1022473.contigs.RAST.CDS.913.

Subsystem: Pentose and glucuronate interconversions